Protoporphyrin-IX biosynthesis in Rhodocytophaga rosea

Class: Porphyrin-containing compound metabolism. Proteins placed by automatic annotation (unreviewed entries).

Sub-pathway: 5-aminolevulinate from L-glutamyl-tRNA(Glu)
Step 1 of 2: glutamyl-tRNA reductase (EC 1.2.1.70). Genes: hemA (GXP67_30020, A0A6C0GR99), hemA (GXP67_28925, A0A6C0GS08)
  (S)-4-amino-5-oxopentanoate + tRNA(Glu) + NADP(+) = L-glutamyl-tRNA(Glu) + NADPH + H(+) [RHEA:12344]
Step 2 of 2: glutamate-1-semialdehyde 2,1-aminomutase (EC 5.4.3.8). Genes: hemL (GXP67_11025, A0A6C0GGH6)
  (S)-4-amino-5-oxopentanoate = 5-aminolevulinate [RHEA:14265]

Sub-pathway: coproporphyrinogen-III from 5-aminolevulinate
Step 1 of 4: porphobilinogen synthase (EC 4.2.1.24). Genes: hemB (GXP67_29500, A0A6C0GSB4)
  2 5-aminolevulinate = porphobilinogen + 2 H2O + H(+) [RHEA:24064]
Step 4 of 4: uroporphyrinogen decarboxylase (EC 4.1.1.37). Genes: hemE (GXP67_21965, A0A6C0GM78)
  uroporphyrinogen III + 4 H(+) = coproporphyrinogen III + 4 CO2 [RHEA:19865]

Sub-pathway: protoporphyrinogen-IX from coproporphyrinogen-III (AdoMet route)
Step 1 of 1: coproporphyrinogen dehydrogenase (EC 1.3.98.3). Genes: hemN (GXP67_27500, A0A6C0GPX6)
  coproporphyrinogen III + 2 S-adenosyl-L-methionine = protoporphyrinogen IX + 2 5'-deoxyadenosine + 2 L-methionine + 2 CO2 [RHEA:15425]

Sub-pathway: protoporphyrin-IX from protoporphyrinogen-IX
Step 1 of 1. Genes: GXP67_29630 (A0A6C0GR25)
  protoporphyrinogen IX + 3 A = protoporphyrin IX + 3 AH2 [RHEA:62000]
